Organism: Brassica oleracea
Source: MapMan bin assignment (PLAZA 5.0)

Genes assigned to this bin (1):
- BolC5t29311H

MapMan bin: Protein biosynthesis > organelle machinery > plastidial ribosome > large ribosomal subunit proteome > component psRPL4
Identifier: 17.7.2.1.4
Parent bin: Protein biosynthesis > organelle machinery > plastidial ribosome > large ribosomal subunit proteome
